Organism: Arenibacter palladensis. Proteins placed by automatic annotation (unreviewed entries).

Member: 3-deoxy-8-phosphooctulonate synthase (EC 2.5.1.55). Genes: SAMN03080594_111134 (A0A1M5GN94)
  D-arabinose 5-phosphate + phosphoenolpyruvate + H2O = 3-deoxy-alpha-D-manno-2-octulosonate-8-phosphate + phosphate [RHEA:14053]

Pathway: lipopolysaccharide biosynthesis (bacterial outer membrane biogenesis) in Arenibacter palladensis.
